74940 (GEMsforTrophicLevels): Beta oxidation of phytanic acid (peroxisomal)
Organism: Oncorhynchus tshawytscha
21 reactions and 47 genes.

1. HMR_3480, EC 6.2.1.24
   AMP + phytanoyl-CoA + PPi <=> ATP + CoA + phytanic acid  (cytosol)
   Genes: ENSOTSG00005018862 or ENSOTSG00005019040 or ENSOTSG00005019098 or ENSOTSG00005020114 or ENSOTSG00005020279 or ENSOTSG00005021189 or ENSOTSG00005022124 or ENSOTSG00005024466
   Evidence: PMID 11356164

2. HMR_3482, EC 6.2.1.24
   AMP + phytanoyl-CoA + PPi <=> ATP + CoA + phytanic acid  (peroxisome)
   Genes: ENSOTSG00005018862 or ENSOTSG00005019040 or ENSOTSG00005019098 or ENSOTSG00005020114 or ENSOTSG00005020279 or ENSOTSG00005021189 or ENSOTSG00005022124 or ENSOTSG00005024466
   Evidence: PMID 11356164, 10198260

3. HMR_3484, EC 1.14.11.18
   AKG + O2 + phytanoyl-CoA => 2-hydroxyphytanoyl-CoA + CO2 + succinate  (peroxisome)
   Genes: LOC112216927 or LOC112214927
   Evidence: PMID 8954107, 16186124, 11555634

4. HMR_3486, EC 4.1.-.-
   2-hydroxyphytanoyl-CoA => 2(S)-pristanal + formyl-CoA  (peroxisome)
   Genes: hacl1
   Evidence: PMID 10468558, 9166898

5. HMR_3488, EC 1.14.11.18
   2(S)-pristanal + H2O + NAD+ => (2R,6S,10S)-pristanate + 2 H+ + NADH  (peroxisome)
   Genes: LOC112216927 or LOC112214927
   Evidence: PMID 9662422, 11356164

6. HMR_3489, EC 6.2.1.3
   (2R,6S,10S)-pristanate + ATP + CoA <=> (2S)-pristanoyl-CoA + AMP + PPi  (peroxisome)
   Genes: LOC112241811 or ENSOTSG00005007564 or ENSOTSG00005009862 or acsl1a or LOC112236577 or ENSOTSG00005018862 or ENSOTSG00005019040 or ENSOTSG00005019098 or ENSOTSG00005020114 or ENSOTSG00005020279 or ENSOTSG00005021189 or ENSOTSG00005022124 or ENSOTSG00005024466 or LOC121847157 or ENSOTSG00005027398 or LOC112236707 or ENSOTSG00005037275 or LOC112260413 or ENSOTSG00005042805 or LOC112227002 or acsl5 or ENSOTSG00005044263 or acsbg2 or LOC112247000 or LOC112257740
   Evidence: PMID 11356164

7. Alpha-Methylacyl Coenzyme A Racemase (HMR_3491), EC 5.1.99.4
   (2R)-pristanoyl-CoA <=> (2S)-pristanoyl-CoA  (peroxisome)
   Genes: amacr
   Evidence: PMID 11060344, 11060359, 7649182

8. HMR_3498, EC 1.3.3.6
   (2S)-pristanoyl-CoA + O2 => H2O2 + trans-2,3-dehydropristanoyl-CoA  (peroxisome)
   Genes: ENSOTSG00005000194 or acox1 or ENSOTSG00005029579 or acox3
   Evidence: PMID 11356164, 9271077, 8387517, 8943006, 15599942

9. HMR_3501, EC 4.2.1.17
   H2O + trans-2,3-dehydropristanoyl-CoA => 3-hydroxypristanoyl-CoA  (peroxisome)
   Genes: (LOC112256902 or hadhab) and (ENSOTSG00005018126 or ENSOTSG00005019144 or ENSOTSG00005021033 or ENSOTSG00005021121) and (LOC112228024 or LOC112215615) and ehhadh
   Evidence: PMID 11060359, 16385454, 8902629, 9089413

10. HMR_3503, EC 1.1.1.35, 1.1.1.211
   3-hydroxypristanoyl-CoA + NAD+ => 3-ketopristanoyl-CoA + H+ + NADH  (peroxisome)
   Genes: (hsd17b4 or LOC112264155) and acaa1 and ehhadh
   Evidence: PMID 11060359, 16385454, 8902629, 9089413

11. 4, 8, 12-Trimethyltridecanoyl Coenzyme A:Propanoyl Coenzyme A C2-4, 8, 12-Trimethyltridecanoyltransferase (HMR_3505), EC 2.3.1.154
   3-ketopristanoyl-CoA + CoA => 4,8,12-trimethyltridecanoyl-CoA + propanoyl-CoA  (peroxisome)
   Genes: (LOC112257528 or myo5b) and acaa1
   Evidence: PMID 10706581, 16685654

12. HMR_3506, EC 1.3.3.6
   4,8,12-trimethyltridecanoyl-CoA + O2 => (4R,8R,12R)-trimethyl-(2E)-tridecenoyl-CoA + H2O2  (peroxisome)
   Genes: ENSOTSG00005000194 or acox1 or ENSOTSG00005029579 or acox3
   Evidence: PMID 11356164, 9271077, 9469587

13. HMR_3508, EC 4.2.1.17
   (4R,8R,12R)-trimethyl-(2E)-tridecenoyl-CoA + H2O => 3(R)-hydroxy-(4R,8R,12R)-trimethyl-tridecanoyl-CoA  (peroxisome)
   Genes: (LOC112256902 or hadhab) and (ENSOTSG00005018126 or ENSOTSG00005019144 or ENSOTSG00005021033 or ENSOTSG00005021121) and (LOC112228024 or LOC112215615) and ehhadh
   Evidence: PMID 11060359

14. HMR_3509, EC 1.1.1.35, 1.1.1.211
   3(R)-hydroxy-(4R,8R,12R)-trimethyl-tridecanoyl-CoA + NAD+ => 3-oxo-(4R,8R,12R)-trimethyl-tridecanoyl-CoA + H+ + NADH  (peroxisome)
   Genes: (hsd17b4 or LOC112264155) and acaa1 and ehhadh
   Evidence: PMID 11060359

15. HMR_3510, EC 2.3.1.16
   3-oxo-(4R,8R,12R)-trimethyl-tridecanoyl-CoA + CoA => (2R,6R,10R)-trimethyl-hendecanoyl-CoA + acetyl-CoA  (peroxisome)
   Genes: (LOC112257528 or myo5b) and acaa1
   Evidence: PMID 11060359

16. HMR_3511, EC 5.1.99.4
   (2R,6R,10R)-trimethyl-hendecanoyl-CoA => (2S,6R,10R)-trimethyl-hendecanoyl-CoA  (peroxisome)
   Genes: amacr
   Evidence: PMID 11060359

17. HMR_3512, EC 1.3.3.6
   (2S,6R,10R)-trimethyl-hendecanoyl-CoA + O2 => (2S,6R,10R)-trimethyl-(2E)-hendecenoyl-CoA + H2O2  (peroxisome)
   Genes: ENSOTSG00005000194 or acox1 or ENSOTSG00005029579 or acox3
   Evidence: PMID 11356164, 9271077

18. HMR_3513, EC 4.2.1.17
   (2S,6R,10R)-trimethyl-(2E)-hendecenoyl-CoA + H2O => 3(R)-hydroxy-(2S,6R,10)-trimethyl-hendecanoyl-CoA  (peroxisome)
   Genes: (LOC112256902 or hadhab) and (ENSOTSG00005018126 or ENSOTSG00005019144 or ENSOTSG00005021033 or ENSOTSG00005021121) and (LOC112228024 or LOC112215615) and ehhadh
   Evidence: PMID 11060359

19. HMR_3514, EC 1.1.1.35, 1.1.1.211
   3(R)-hydroxy-(2S,6R,10)-trimethyl-hendecanoyl-CoA + NAD+ => 3-oxo-(2S,6R,10R)-trimethyl-hendecanoyl-CoA + H+ + NADH  (peroxisome)
   Genes: (hsd17b4 or LOC112264155) and acaa1 and ehhadh
   Evidence: PMID 11060359

20. HMR_3515, EC 2.3.1.154
   3-oxo-(2S,6R,10R)-trimethyl-hendecanoyl-CoA + CoA => 4(R),8-dimethyl-nonanoyl-CoA + propanoyl-CoA  (peroxisome)
   Genes: (LOC112257528 or myo5b) and acaa1
   Evidence: PMID 11060359

21. HMR_3493, EC 6.2.1.-
   (2R)-pristanoyl-CoA + AMP + PPi <=> ATP + CoA + pristanic acid  (peroxisome)
   Genes: ENSOTSG00005018862 or ENSOTSG00005019040 or ENSOTSG00005019098 or ENSOTSG00005020114 or ENSOTSG00005020279 or ENSOTSG00005021189 or ENSOTSG00005022124 or ENSOTSG00005024466
   Evidence: PMID 11356164, 10198260